One subsystem of EMBL GEMs Bacillus alcalophilus ATCC 27647 CGMCC 1 3604 AV1934, a genome-scale metabolic model of Bacillus alcalophilus ATCC 27647 CGMCC 1 3604 AV1934: 6 reactions and 2 genes.
The model file names no subsystems; reactions are grouped by the subsystem or pathway that their identifiers have in BiGG, VMH, KEGG or MetaCyc, so a group may be only a fragment of its pathway.

reaction | equation | compartment | EC | gene rule | PMID
Benzaldehyde dehydrogenase | H2O + NAD+ + Benzaldehyde => 2 H+ + NADH + Benzoate | cytosol | 1.2.1.29 | WP_003321044.1 | -
Benzoate CoA ligase | ATP + CoA + 4 H+ + Benzoate => AMP + Diphosphate + Benzoyl-CoA | cytosol | 6.2.1.25 | WP_003320696.1 | -
Succinyl:benzoate CoA transferase | 4 H+ + Succinyl-CoA + Benzoate <=> Succinate + Benzoyl-CoA | cytosol | - | - | -
Succinyl:4-hydroxybenzoate CoA transferase | 4-Hydroxybenzoate + Succinyl-CoA <=> Succinate + 4 hydroxybenoyl CoA | cytosol | - | - | -
VNDH 2 | H2O + NAD+ + 4-Hydroxybenzaldehyde => 4-Hydroxybenzoate + 2 H+ + NADH | cytosol | 1.2.1.64 | WP_003321044.1 | -
4-hydroxybenzoate--coenzyme A ligase | 4-Hydroxybenzoate + ATP + CoA => AMP + Diphosphate + 4 hydroxybenoyl CoA | cytosol | 6.2.1.27 | WP_003320696.1 | -

Subsystem: Aromatic Compound degradation